# DNA damage response > mismatch repair (MMR) > MSH2-x mismatch repair heterodimer components

Organism: Physcomitrium patens
Source: MapMan bin assignment (PLAZA 5.0)

DNA damage response > mismatch repair (MMR) > MSH2-x mismatch repair heterodimer components > component MSH2 (1):
- LOC112275272 (DNA mismatch repair protein MSH2)

DNA damage response > mismatch repair (MMR) > MSH2-x mismatch repair heterodimer components > component MSH3 (2):
- Pp3c2_16220
- Pp3c2_16228

DNA damage response > mismatch repair (MMR) > MSH2-x mismatch repair heterodimer components > component MSH6 (1):
LOC112273630

DNA damage response > mismatch repair (MMR) > MSH2-x mismatch repair heterodimer components > component MSH7 (1):
- LOC112286571 (DNA mismatch repair protein MSH7)

Identifier: 14.7.1
Parent bin: DNA damage response > mismatch repair (MMR)
Child terms with annotated genes: DNA damage response > mismatch repair (MMR) > MSH2-x mismatch repair heterodimer components > component MSH2 (1); DNA damage response > mismatch repair (MMR) > MSH2-x mismatch repair heterodimer components > component MSH3 (2); DNA damage response > mismatch repair (MMR) > MSH2-x mismatch repair heterodimer components > component MSH6 (1); DNA damage response > mismatch repair (MMR) > MSH2-x mismatch repair heterodimer components > component MSH7 (1)
